# Two-component system - Amycolatopsis sp. YIM 10
KEGG pathway amyy02020
Organism: Amycolatopsis sp. YIM 10 (Prokaryotes > Bacteria > Actinomycetota > Amycolatopsis)
The steps and any description are KEGG's general ones. This genome's genes are matched to them by orthology.
Class: Environmental Information Processing > Signal transduction

Two-component signal transduction systems enable bacteria to sense, respond, and adapt to changes in their environment or in their intracellular state. Each two-component system consists of a sensor protein-histidine kinase (HK) and a response regulator (RR). In the prototypical two-component pathway, the sensor HK phosphorylates its own conserved His residue in response to a signal(s) in the environment. Subsequently, the phosphoryl group of HK is transferred onto a specific Asp residue on the RR. The activated RR can then effect changes in cellular physiology, often by regulating gene expression. Two-component pathways thus often enable cells to sense and respond to stimuli by inducing changes in transcription.

Interactions and regulation (reference wiring, genes placed by orthology):
* narL induces expression of narG, narY, narX2 and narX3.
* Orthophosphate is linked to senX3 (relation type not given).
* senX3 activates regX3/regX1 by phosphorylation.
* regX3/regX1 induces expression of pstS2/pstS1 and senX3.
* Potassium cation activates kdpD.
* kdpD activates kdpE by phosphorylation.
* kdpE induces expression of kdpA, kdpB and kdpC.
* desK19 group (desK19, desK21, desK2, desK12) activates nreC8 group (nreC8, vraR14, degU15, vraR1, nreC5) by phosphorylation.
* mprB1 activates mprA1 by phosphorylation.
* mprA1 induces expression of degP1/htrA.
* CO is linked to devS2 group (devS2, dosT, devS3, devS1) (relation type not given).
* devS2 group activates devR3 group (devR3, devR6, devR2, devR5, devR1) by phosphorylation.
* Nitric oxide is linked to devS2 group (relation type not given).
* mtrB2/mtrB1/mtrB3 activates mtrA by phosphorylation.
* mtrA induces expression of dnaA.
* glnD activates glnB.
* czcS activates mprA2/cusR by phosphorylation.
* mprA2/cusR induces expression of vanB, vanH, vanX2/ddpX/vanX1 and vanYB1/vanYB2.
* Oxygen is linked to fixL (relation type not given).
* fixL activates fixJ by phosphorylation.

Genes:
* phoD4 (YIM_40240): Alkaline phosphatase D precursor [K01113; EC 3.1.3.1]
* phoD5 (YIM_43815): Alkaline phosphatase D precursor [K01113; EC 3.1.3.1]
* phoD1 (YIM_01930): Alkaline phosphatase D precursor [K01113; EC 3.1.3.1]
* phoD2 (YIM_16800): Alkaline phosphatase D precursor [K01113; EC 3.1.3.1]
* phoD3 (YIM_38655): Alkaline phosphatase D precursor [K01113; EC 3.1.3.1]
* senX3 (YIM_45425): Signal-transduction histidine kinase senX3 [K07768; EC 2.7.13.3]
* regX3 (YIM_45420): Sensory transduction protein regX3 [K07776]
* regX1 (YIM_29965): Sensory transduction protein regX3 [K07776]
* pstS2 (YIM_46260): Phosphate-binding protein PstS 3 precursor [K02040]
* pstS1 (YIM_05200): Phosphate-binding protein PstS 1 precursor [K02040]
* degP2 (YIM_42395): Periplasmic serine endoprotease DegP precursor [K04771; EC 3.4.21.107]
* sigD3 (YIM_11395): RNA polymerase sigma-D factor [K02405]
* kdpD (YIM_11095): Sensor protein KdpD [K07646; EC 2.7.13.3]
* kdpE (YIM_11100): KDP operon transcriptional regulatory protein KdpE [K07667]
* kdpA (YIM_11080): Potassium-transporting ATPase A chain [K01546]
* kdpB (YIM_11085): Potassium-transporting ATPase B chain [K01547; EC 7.2.2.6]
* kdpC (YIM_11090): Potassium-transporting ATPase C chain [K01548]
* YIM_46400: Tripartite tricarboxylate transporter TctA family protein [K07793]
* YIM_26215: Tripartite tricarboxylate transporter TctA family protein [K07793]
* YIM_46405: Tripartite tricarboxylate transporter TctB family protein [K07794]
* YIM_26220: Tripartite tricarboxylate transporter TctB family protein [K07794]
* YIM_46410: Tripartite tricarboxylate transporter family receptor [K07795]
* YIM_26225: Tripartite tricarboxylate transporter family receptor [K07795]
* ctaA (YIM_18125): Heme A synthase [K02259; EC 1.17.99.9]
* mprB1 (YIM_04350): Signal transduction histidine-protein kinase/phosphatase MprB [K07653; EC 2.7.13.3]
* mprA1 (YIM_04345): Response regulator MprA [K07669]
* degP1 (YIM_04365): Periplasmic serine endoprotease DegP precursor [K08372; EC 3.4.21.-]
* htrA (YIM_08950): Putative serine protease HtrA [K08372; EC 3.4.21.-]
* mtrB2 (YIM_05540): Sensor histidine kinase MtrB [K07654; EC 2.7.13.3]
* mtrB1 (YIM_01810): Sensor histidine kinase MtrB [K07654; EC 2.7.13.3]
* mtrB3 (YIM_34245): Sensor histidine kinase MtrB [K07654; EC 2.7.13.3]
* mtrA (YIM_05535): DNA-binding response regulator MtrA [K07670]
* dnaA (YIM_00005): Chromosomal replication initiator protein DnaA [K02313]
* mprF (YIM_36590): Phosphatidylglycerol lysyltransferase [K14205; EC 2.3.2.3]
* czcS (YIM_36555): Sensor protein CzcS precursor [K18351; EC 2.7.13.3]
* mprA2 (YIM_20800): Response regulator MprA [K18352]
* cusR (YIM_36560): Transcriptional regulatory protein CusR [K18352]
* vanB (YIM_36535): Vancomycin B-type resistance protein VanB [K15739; EC 6.1.2.1]
* vanH (YIM_36530): D-specific alpha-keto acid dehydrogenase [K18347; EC 1.1.1.-]
* vanX2 (YIM_44415): D-alanyl-D-alanine dipeptidase [K08641; EC 3.4.13.22]
* ddpX (YIM_33815): D-alanyl-D-alanine dipeptidase [K08641; EC 3.4.13.22]
* vanX1 (YIM_36540): D-alanyl-D-alanine dipeptidase [K08641; EC 3.4.13.22]
* vanYB1 (YIM_36565): D-alanyl-D-alanine carboxypeptidase [K07260; EC 3.4.17.14]
* vanYB2 (YIM_39210): D-alanyl-D-alanine carboxypeptidase [K07260; EC 3.4.17.14]
* mcl1 (YIM_00340): (3S)-malyl-CoA thioesterase [K01644; EC 4.1.3.34]
* mcl3 (YIM_34930): (3S)-malyl-CoA thioesterase [K01644; EC 4.1.3.34]
* mcl4 (YIM_37550): Malyl-CoA lyase [K01644; EC 4.1.3.34]
* YIM_05680: NAD-dependent malic enzyme [K00027; EC 1.1.1.38]
* YIM_03530: NAD-dependent malic enzyme [K00027; EC 1.1.1.38]
* algD (YIM_21485): GDP-mannose 6-dehydrogenase [K00066; EC 1.1.1.132]
* narL (YIM_37200): putative transcriptional regulatory protein NarL [K07684]
* narG (YIM_22320): Nitrate reductase alpha subunit [K00370; EC 1.7.5.1, 1.7.99.-]
* narY (YIM_22325): Respiratory nitrate reductase 2 beta chain [K00371; EC 1.7.5.1, 1.7.99.-]
* narX3 (YIM_22335): Nitrate reductase-like protein NarX [K00374; EC 1.7.5.1, 1.7.99.-]
* narX2 (YIM_22330): Nitrate reductase-like protein NarX [K00373]
* nreB5 (YIM_26725): Oxygen sensor histidine kinase NreB [K07675; EC 2.7.13.3]
* nreC4 (YIM_12570): Oxygen regulatory protein NreC [K07689]
* evgA1 (YIM_04280): Positive transcription regulator EvgA [K07689]
* desK19 (YIM_38070): Sensor histidine kinase DesK [K07778; EC 2.7.13.3]
* desK21 (YIM_44425): Sensor histidine kinase DesK [K07778; EC 2.7.13.3]
* desK2 (YIM_01645): Sensor histidine kinase DesK [K07778; EC 2.7.13.3]
* desK12 (YIM_21030): Sensor histidine kinase DesK [K07778; EC 2.7.13.3]
* nreC8 (YIM_38065): Oxygen regulatory protein NreC [K07693]
* vraR14 (YIM_41040): Response regulator protein VraR [K07693]
* degU15 (YIM_44420): Transcriptional regulatory protein DegU [K07693]
* vraR1 (YIM_01650): Response regulator protein VraR [K07693]
* nreC5 (YIM_21025): Oxygen regulatory protein NreC [K07693]
* devS2 (YIM_01830): Redox sensor histidine kinase response regulator DevS [K07682; EC 2.7.13.3]
* dosT (YIM_23835): Hypoxia sensor histidine kinase response regulator DosT [K07682; EC 2.7.13.3]
* devS3 (YIM_09455): Redox sensor histidine kinase response regulator DevS [K07682; EC 2.7.13.3]
* devS1 (YIM_00855): Redox sensor histidine kinase response regulator DevS [K07682; EC 2.7.13.3]
* devR3 (YIM_09450): Transcriptional regulatory protein DevR (DosR) [K07695]
* devR6 (YIM_23825): Transcriptional regulatory protein DevR (DosR) [K07695]
* devR2 (YIM_01835): Transcriptional regulatory protein DevR (DosR) [K07695]
* devR5 (YIM_22275): Transcriptional regulatory protein DevR (DosR) [K07695]
* devR1 (YIM_00865): Transcriptional regulatory protein DevR (DosR) [K07695]
* YIM_02360: Putative conjugal transfer protein [K02283; EC 7.4.2.8]
* YIM_07520: Putative conjugal transfer protein [K02283; EC 7.4.2.8]
* YIM_02365: Bacterial type II secretion system protein F domain protein [K12510]
* YIM_07525: Bacterial type II secretion system protein F domain protein [K12510]
* YIM_07530: hypothetical protein [K12511]
* glnD (YIM_11295): Bifunctional uridylyltransferase/uridylyl-removing enzyme [K00990; EC 2.7.7.59]
* glnB (YIM_11290): Nitrogen regulatory protein P-II [K04751]
* glnA3 (YIM_10570): putative glutamine synthetase 2 [K01915; EC 6.3.1.2]
* glnA1 (YIM_06610): putative glutamine synthetase 2 [K01915; EC 6.3.1.2]
* glnA2 (YIM_06655): Glutamine synthetase 1 [K01915; EC 6.3.1.2]
* puuA (YIM_30760): Gamma-glutamylputrescine synthetase PuuA [K01915; EC 6.3.1.2]
* glnA4 (YIM_30935): Glutamine synthetase [K01915; EC 6.3.1.2]
* fadI (YIM_47300): 3-ketoacyl-CoA thiolase [K00626; EC 2.3.1.9]
* YIM_09040: putative acetyl-CoA acetyltransferase [K00626; EC 2.3.1.9]
* fadA1 (YIM_05010): 3-ketoacyl-CoA thiolase [K00626; EC 2.3.1.9]
* fadA2 (YIM_05915): Putative acyltransferase [K00626; EC 2.3.1.9]
* fadA3 (YIM_14515): Putative acyltransferase [K00626; EC 2.3.1.9]
* YIM_14530: acetyl-CoA acetyltransferase [K00626; EC 2.3.1.9]
* YIM_21940: acetyl-CoA acetyltransferase [K00626; EC 2.3.1.9]
* caiD2 (YIM_20775): Carnitinyl-CoA dehydratase [K00626; EC 2.3.1.9]
* paaJ3 (YIM_33185): 3-oxoadipyl-CoA/3-oxo-5,6-dehydrosuberyl-CoA thiolase [K00626; EC 2.3.1.9]
* dctA2 (YIM_11180): Aerobic C4-dicarboxylate transport protein [K11103]
* dctA1 (YIM_04040): Aerobic C4-dicarboxylate transport protein [K11103]
* dctA3 (YIM_31645): Aerobic C4-dicarboxylate transport protein [K11103]
* cheR (YIM_41535): Chemotaxis protein methyltransferase [K00575, K13924; EC 2.1.1.80, 2.1.1.80, 3.1.1.61]
* cheB3 (YIM_41525): Chemotaxis response regulator protein-glutamate methylesterase of group 3 operon [K03412; EC 3.1.1.61, 3.5.1.44]
* fixL (YIM_23120): Sensor protein FixL [K14986; EC 2.7.13.3]
* fixJ (YIM_23095): Transcriptional regulatory protein FixJ [K14987]
* crp2 (YIM_02205): cAMP receptor protein [K10914]
* crp1 (YIM_01340): cAMP receptor protein [K10914]
* yliI7 (YIM_44335): Soluble aldose sugar dehydrogenase YliI precursor [K08738]
* gdhB1 (YIM_10790): Quinoprotein glucose dehydrogenase B precursor [K08738]
* xlnA8 (YIM_23520): Endo-1,4-beta-xylanase A precursor [K08738]
* cydA2 (YIM_42465): Cytochrome bd ubiquinol oxidase subunit 1 [K00425; EC 7.1.1.7]
* cydA1 (YIM_00840): Cytochrome bd ubiquinol oxidase subunit 1 [K00425; EC 7.1.1.7]
* cydB2 (YIM_42470): Cytochrome bd-I ubiquinol oxidase subunit 2 [K00426; EC 7.1.1.7]
* cydB1 (YIM_00845): Cytochrome bd-I ubiquinol oxidase subunit 2 [K00426; EC 7.1.1.7]
* ptpA8 (YIM_41920): putative low molecular weight protein-tyrosine-phosphatase [K25307; EC 3.1.3.48]
* celI (YIM_42500): Endoglucanase 1 precursor [K01179; EC 3.2.1.4]
* celA2 (YIM_41295): Endoglucanase 1 precursor [K01179; EC 3.2.1.4]
* celE1 (YIM_27310): Endoglucanase E-5 precursor [K01179; EC 3.2.1.4]
* celA1 (YIM_32705): Endoglucanase CelA precursor [K01179; EC 3.2.1.4]
* celD (YIM_19780): Endoglucanase E-4 precursor [K01179; EC 3.2.1.4]
* cel1 (YIM_19795): Cellulase 1 precursor [K01179; EC 3.2.1.4]
* celB (YIM_19830): Endoglucanase E-2 precursor [K01179; EC 3.2.1.4]
* YIM_19870: Endoglucanase E1 precursor [K01179; EC 3.2.1.4]
* cbhA (YIM_19835): Exoglucanase A precursor [K19668; EC 3.2.1.91]

Compounds on the reference map, across all species:
Oxygen; Orthophosphate; L-Glutamate; D-Glucose; Manganese; Oxaloacetate; Zinc cation; Succinate; L-Aspartate; L-Glutamine; Copper; Nitrite; D-Glucose 6-phosphate; Fumarate; (S)-Malate; Citrate; Acetoacetate; CO; Potassium cation; Nitrate; Hydrogen; Nickel; Magnesium cation; Ubiquinone; Nitric oxide; L-Noradrenaline; Nitrogen; L-Adrenaline; Menaquinone; L-Fucose; Trimethylamine N-oxide; Bacitracin; Tetrathionate; (3R)-3-Hydroxydodecanoyl-[acyl-carrier protein]; 2-Demethylmenaquinone; Fe-enterobactin; Vancomycin; Lead; Polymyxin B; N-(3-(S)-Hydroxybutyryl)homoserine lactone; 3-Hydroxy-palmitic acid methyl ester; Ramoplanin A2; Colistin sulfate; Fe3+; AI-2; 3',5'-Cyclic diGMP; CAI-1; 12-Methyltetradecanoic acid; cis-11-Methyl-2-dodecenoic acid; AIP-1; CSP; AIP-2; AIP-3; AIP-4; AgrD1 peptide

Related pathways:
* Oxidative phosphorylation; Peptidoglycan biosynthesis; Nitrogen metabolism; Bacterial chemotaxis; Flagellar assembly; Bacterial secretion system
